One subsystem of EMBL GEMs Halomonas halocynthiae DSM 14573, a genome-scale metabolic model of Halomonas halocynthiae DSM 14573: 31 reactions and 21 genes.
The model file names no subsystems; reactions are grouped by the subsystem or pathway that their identifiers have in BiGG, VMH, KEGG or MetaCyc, so a group may be only a fragment of its pathway.

- D-Arabinose 5-phosphate + H2O + Phosphoenolpyruvate → 3-Deoxy-D-manno-octulosonate 8-phosphate + Phosphate in the cytosol. 3-deoxy -D-manno-octulosonic -acid 8-phosphate synthase (EC 2.5.1.55), encoded by WP_027965957.1.
- H2O + 3-Deoxy-D-manno-octulosonate 8-phosphate → 3-Deoxy-D-manno-2-octulosonate + Phosphate in the cytosol. 3-deoxy-manno-octulosonate-8-phosphatase (EC 3.1.3.45), encoded by WP_027966497.1.
- CTP + 3-Deoxy-D-manno-2-octulosonate → CMP-3-deoxy-D-manno-octulosonate + Diphosphate in the cytosol. 3-deoxy-manno-octulosonate cytidylyltransferase (EC 2.7.7.38), encoded by WP_027966551.1.
- CMP-3-deoxy-D-manno-octulosonate + 2,3,2'3'-Tetrakis(beta-hydroxymyristoyl)-D-glucosaminyl-1,6-beta-D-glucosamine 1,4'-bisphosphate → CMP + H+ + KDO-lipid IV(A) in the cytosol. 3-deoxy-D-manno-octulosonic acid transferase (EC 2.4.99.12), encoded by WP_035572309.1.
- CMP-3-deoxy-D-manno-octulosonate + KDO-lipid IV(A) → CMP + H+ + KDO(2)-lipid IV(A) in the cytosol. 3-deoxy-D-manno-octulosonic acid transferase (EC 2.4.99.13), encoded by WP_035572309.1.
- Dodecanoyl-ACP (n-C12:0ACP) + KDO(2)-lipid IV(A) → Acyl carrier protein + KDO(2)-lipid IV(A) with laurate in the cytosol. Endotoxin Synthesis (lauroyl transferase) (EC 2.3.1.241), encoded by WP_027967420.1.
- (R)-3-Hydroxytetradecanoyl-[acyl-carrier protein] + UDP-N-acetyl-D-glucosamine ⇌ Acyl carrier protein + UDP-3-O-(3-hydroxytetradecanoyl)-N-acetylglucosamine in the cytosol. UDP-N-acetylglucosamine acyltransferase (EC 2.3.1.129), encoded by WP_027965891.1 or (WP_027965891.1 and WP_027966562.1).
- H2O + UDP-3-O-(3-hydroxytetradecanoyl)-N-acetylglucosamine → Acetate + UDP-3-O-(3-hydroxytetradecanoyl)-D-glucosamine in the cytosol. UDP-3-O-acetylglucosamine deacetylase (EC 3.5.1.108), encoded by WP_027966539.1.
- (R)-3-Hydroxytetradecanoyl-[acyl-carrier protein] + UDP-3-O-(3-hydroxytetradecanoyl)-D-glucosamine → Acyl carrier protein + H+ + UDP-2,3-bis(3-hydroxytetradecanoyl)glucosamine in the cytosol. UDP-3-O-(3-hydroxymyristoyl)glucosamine acyltransferase (EC 2.3.1.191), encoded by WP_027965893.1.
- 2,3-Bis(3-hydroxytetradecanoyl)-beta-D-glucosaminyl 1-phosphate + UDP-2,3-bis(3-hydroxytetradecanoyl)glucosamine → H+ + Lipid A Disaccharide + UDP in the cytosol. Lipid A disaccaride synthase (EC 2.4.1.182), encoded by WP_027965890.1.
- ATP + Lipid A Disaccharide → ADP + H+ + 2,3,2'3'-Tetrakis(beta-hydroxymyristoyl)-D-glucosaminyl-1,6-beta-D-glucosamine 1,4'-bisphosphate in the cytosol. Tetraacyldisaccharide 4'kinase (EC 2.7.1.130), encoded by WP_027966549.1.
- H2O + UDP-2,3-bis(3-hydroxytetradecanoyl)glucosamine → 2 H+ + 2,3-Bis(3-hydroxytetradecanoyl)-beta-D-glucosaminyl 1-phosphate + UMP in the cytosol. UDP-sugar hydrolase (EC 3.6.1.54), encoded by WP_027966757.1.
- KDO(2)-lipid IV(A) with laurate + Myristoyl-ACP (n-C14:0ACP) → Acyl carrier protein + KDO(2)-lipid (A) in the cytosol. Endotoxin Synthesis (myristoyl transferase) (EC 2.3.1.243), no gene assigned.
- ADP-L-glycero-D-manno-heptose + KDO(2)-lipid (A) → ADP + H+ + Heptosyl-kdo2-lipidA in the cytosol. Heptosyltransferase I (LPS core synthesis) (EC 2.4), no gene assigned.
- ADP-L-glycero-D-manno-heptose + Heptosyl-kdo2-lipidA → ADP + H+ + Heptosyl-heptosyl-kdo2-lipidA in the cytosol. Heptosyltransferase II (LPS core synthesis) (EC 2), encoded by WP_027965688.1 or WP_027965693.1.
- Heptosyl-heptosyl-kdo2-lipidA + UDPglucose → H+ + UDP + Glucosyl-heptosyl-heptosyl-kdo2-lipidA in the cytosol. Glucosyltransferase (LPS core synthesis) (glucosyl-(1->4Hep1)-heptosyl-(1->3)-heptosyl-(1->5)-kdo2-lipidA), encoded by WP_027965689.1.
- ADP-L-glycero-D-manno-heptose + Glucosyl-heptosyl-heptosyl-kdo2-lipidA → ADP + H+ + Heptosyl-glucosyl-heptosyl-heptosyl-kdo2-lipidA in the cytosol. Heptosyltransferase (LPS core synthesis) (heptosyl-(1->3Hep2)-glucosyl-(1->4Hep1)-heptosyl-(1->3)-heptosyl-(1->5)-kdo2-lipidA), no gene assigned.
- ATP [cytosol] + H2O [cytosol] + Heptosyl-glucosyl-heptosyl-heptosyl-kdo2-lipidA [cytosol] → ADP [cytosol] + H+ [cytosol] + Phosphate [cytosol] + Heptosyl-glucosyl-heptosyl-heptosyl-kdo2-lipidA [periplasm]. Geobacter metallireucens modelified lipid A transport via ABC system (periplasm), encoded by WP_027966323.1.
- Undecaprenyl phosphate-4-amino-4-deoxy-L-arabinose + Heptosyl-glucosyl-heptosyl-heptosyl-kdo2-lipidA → Undecaprenyl phosphate + 4-Amino-4-deoxy-L-arabinose modified core oligosaccharide lipid A (G. metallireducens, variant 1) in the periplasm. 4-amino-4-deoxy-L-arabinotransferase (LPS lipid A modification, periplasmic face of membrane)), no gene assigned.
- ATP [cytosol] + H2O [cytosol] + 4-Amino-4-deoxy-L-arabinose modified core oligosaccharide lipid A (G. metallireducens, variant 1) [periplasm] → ADP [cytosol] + H+ [cytosol] + Phosphate [cytosol] + 4-Amino-4-deoxy-L-arabinose modified core oligosaccharide lipid A (G. metallireducens, variant 1) [extracellular space]. G. metallireducens core lipid A transport via ABC system (periplasm to extracellular), no gene assigned.
- Undecaprenyl phosphate [periplasm] → Undecaprenyl phosphate [cytosol]. Undecaprenyl phosphate transport (cytoplasm to periplasm), no gene assigned.
- ATP [cytosol] + H2O [cytosol] + KDO(2)-lipid (A) [cytosol] → ADP [cytosol] + H+ [cytosol] + Phosphate [cytosol] + KDO(2)-lipid (A) [periplasm]. Lipid A transport via ABC system (periplasm), encoded by WP_027966323.1.
- KDO(2)-lipid (A) [periplasm] → KDO(2)-lipid (A) [extracellular space]. Lipid A transport via vector (periplasm to extracellular), no gene assigned.
- Sedoheptulose 7-phosphate → D-Glycero-D-manno-heptose 7-phosphate in the cytosol. Sedoheptulose 7-phosphate isomerase (EC 5.3.1.28), encoded by WP_027965639.1 or WP_027966522.1.
- ATP + D-Glycero-D-manno-heptose 7-phosphate → ADP + D-Glycero-D-manno-heptose 1,7-bisphosphate + H+ in the cytosol. D-glycero-D-manno-heptose 7-phosphate kinase, encoded by WP_027965694.1 or WP_027965781.1.
- D-Glycero-D-manno-heptose 1,7-bisphosphate + H2O → D-Glycero-D-manno-heptose 1-phosphate + Phosphate in the cytosol. D-glycero-D-manno-heptose 1,7-bisphosphate phosphatase, no gene assigned.
- ATP + D-Glycero-D-manno-heptose 1-phosphate + H+ → ADP-D-glycero-D-manno-heptose + Diphosphate in the cytosol. D-glycero-D-manno-hepose 1-phosphate adenyltransferase (EC 2.7.7.70), encoded by WP_027965694.1 or WP_027965781.1.
- ADP-D-glycero-D-manno-heptose → ADP-L-glycero-D-manno-heptose in the cytosol. ADP-D-glycero-D-manno-heptose epimerase (EC 5.1.3.20), encoded by WP_027965687.1.
- Nicotinamide adenine dinucleotide + UDP-D-glucuronate → CO2 + Nicotinamide adenine dinucleotide - reduced + UDP-4-keto-pyranose in the cytosol. UDP-glucuronate C-4'' decarboxylase (EC 1.1.1.305), no gene assigned.
- L-Glutamate + UDP-4-keto-pyranose ⇌ 2-Oxoglutarate + Uridine 5''-diphospho-{beta}-4-deoxy-4-amino-L-arabinose in the cytosol. UDP-4''-ketopentose:UDP-4-amino-4-deoxy-L-arabinose aminotransferase (EC 2.6.1.87), no gene assigned.
- Undecaprenyl phosphate-4-amino-4-deoxy-L-arabinose [cytosol] → Undecaprenyl phosphate-4-amino-4-deoxy-L-arabinose [periplasm]. Transport (cytoplasm to periplasm), no gene assigned.

Genes: WP_027965687.1, WP_027967420.1, WP_027965689.1, WP_027966323.1, WP_027965694.1, WP_027965781.1, WP_027965688.1, WP_027965693.1, WP_027966551.1, WP_027966497.1, WP_027965957.1, WP_027965890.1, WP_035572309.1, WP_027965639.1, WP_027966522.1, WP_027966549.1, WP_027965893.1, WP_027965891.1, WP_027966562.1, WP_027966539.1, WP_027966757.1

Subsystem: Lipopolysaccharide Biosynthesis / Recycling